L-isoleucine biosynthesis in Cytospora chrysosperma

Class: Amino-acid biosynthesis. Proteins placed by automatic annotation (unreviewed entries).

Sub-pathway: 2-oxobutanoate from L-threonine
Step 1 of 1: threonine ammonia-lyase (EC 4.3.1.19). Genes: VSDG_05156 (A0A423VXX5)
  L-threonine = 2-oxobutanoate + NH4(+) [RHEA:22108]

Sub-pathway: L-isoleucine from 2-oxobutanoate
Step 1 of 4: acetolactate synthase (EC 2.2.1.6). Genes: VSDG_00662 (A0A423WPV0)
  2 pyruvate + H(+) = (2S)-2-acetolactate + CO2 [RHEA:25249]
Step 2 of 4: ketol-acid reductoisomerase (NADP(+)) (EC 1.1.1.86); ketol-acid reductoisomerase [NAD(P)(+)] (EC 1.1.1.383). Genes: VSDG_04266 (A0A423W5A8)
  (2R)-2,3-dihydroxy-3-methylbutanoate + NADP(+) = (2S)-2-acetolactate + NADPH + H(+) [RHEA:22068]
  (2R,3R)-2,3-dihydroxy-3-methylpentanoate + NADP(+) = (S)-2-ethyl-2-hydroxy-3-oxobutanoate + NADPH + H(+) [RHEA:13493]
Step 3 of 4: dihydroxy-acid dehydratase (EC 4.2.1.9). Genes: VSDG_07352 (A0A423VQ27)
  (2R,3R)-2,3-dihydroxy-3-methylpentanoate = (S)-3-methyl-2-oxopentanoate + H2O [RHEA:27694]
  (2R)-2,3-dihydroxy-3-methylbutanoate = 3-methyl-2-oxobutanoate + H2O [RHEA:24809]

Not placed at a step:
Other members. Genes: VSDG_00971 (A0A423WLN7)
